# Other types of O-glycan biosynthesis - Subtercola endophyticus
KEGG pathway suba00514
Organism: Subtercola endophyticus (Prokaryotes > Bacteria > Actinomycetota > Subtercola)
Derived from the reference map by orthology, which does not show that the pathway is active here.
Class: Metabolism > Glycan biosynthesis and metabolism

Reactions
Dolichyl phosphate D-mannose + [Protein]-L-serine <=> Dolichyl phosphate + G13027 (R07620, EC 2.4.1.109). Catalysed by dolichyl-phosphate-mannose-protein mannosyltransferase: LQ955_02855.
